Phosphatidylinositol phosphate biosynthesis in Lentzea albida

Class: Phospholipid metabolism. Proteins placed by automatic annotation (unreviewed entries).

Member. Genes: SAMN04488000_103158 (A0A1H9GJV1)
  a CDP-1,2-diacyl-sn-glycerol + 1D-myo-inositol 3-phosphate = a 1,2-diacyl-sn-glycero-3-phospho-(1D-myo-inositol-3-phosphate) + CMP + H(+) [RHEA:60504]
  1,2-di-(9Z-octadecenoyl)-sn-glycero-3-cytidine-5'-diphosphate + 1D-myo-inositol 3-phosphate = 1,2-di-(9Z-octadecenoyl)-sn-glycero-3-phospho-(1D-myo-inositol-3-phosphate) + CMP + H(+) [RHEA:61216]
